EMBL GEMs Megasphaera cerevisiae DSM 20462: Cofactor and Prosthetic Group Biosynthesis
Organism: Megasphaera cerevisiae DSM 20462
105 reactions and 83 genes.
The model file names no subsystems; reactions are grouped by the subsystem or pathway that their identifiers have in BiGG, VMH, KEGG or MetaCyc, so a group may be only a fragment of its pathway.

reaction | equation | compartment | EC | gene rule | PMID
ADCS: 4-amino-4-deoxychorismate synthase | Chorismate + L-Glutamine -> 4-amino-4-deoxychorismate + L-Glutamate | cytosol | 2.6.1.85 | - | -
ADCL: 4-aminobenzoate synthase | 4-amino-4-deoxychorismate -> 4-Aminobenzoate + H+ + Pyruvate | cytosol | 4.1.3.38 | mltG | -
DHPS2: Dihydropteroate synthase | 4-Aminobenzoate + 6-hydroxymethyl-dihydropterin pyrophosphate -> Dihydropteroate + Diphosphate | cytosol | 2.5.1.15 | folP | -
DHFS: Dihydrofolate synthase | ATP + Dihydropteroate + L-Glutamate -> ADP + 7,8-Dihydrofolate + H+ + Phosphate | cytosol | 6.3.2.17 | - | -
DHFR: Dihydrofolate reductase | 7,8-Dihydrofolate + H+ + NADPH <-> NADP+ + 5,6,7,8-Tetrahydrofolate | cytosol | 1.5.1.3 | B5D51_RS01955 | -
DXPS: 1-deoxy-D-xylulose 5-phosphate synthase | Glyceraldehyde 3-phosphate + H+ + Pyruvate -> CO2 + 1-deoxy-D-xylulose 5-phosphate | cytosol | 2.2.1.7 | - | -
DXPRIi: 1-deoxy-D-xylulose reductoisomerase | 1-deoxy-D-xylulose 5-phosphate + H+ + NADPH -> 2-C-methyl-D-erythritol 4-phosphate + NADP+ | cytosol | 1.1.1.267 | dxr | -
MEPCT: 2-C-methyl-D-erythritol 4-phosphate cytidylyltransferase | 2-C-methyl-D-erythritol 4-phosphate + CTP + H+ -> 4-(cytidine 5'-diphospho)-2-C-methyl-D-erythritol + Diphosphate | cytosol | 2.7.7.60 | WP_048513649.1 | -
CDPMEK: 4-(cytidine 5'-diphospho)-2-C-methyl-D-erythritol kinase | 4-(cytidine 5'-diphospho)-2-C-methyl-D-erythritol + ATP -> 2-phospho-4-(cytidine 5'-diphospho)-2-C-methyl-D-erythritol + ADP + H+ | cytosol | 2.7.1.148 | ispE or B5D51_RS01090 | -
MECDPS: 2-C-methyl-D-erythritol 2,4-cyclodiphosphate synthase | 2-phospho-4-(cytidine 5'-diphospho)-2-C-methyl-D-erythritol -> 2-C-methyl-D-erythritol 2,4-cyclodiphosphate + CMP | cytosol | 4.6.1.12 | WP_048513649.1 | -
MECDPDH2: 2C-methyl-D-erythritol 2,4 cyclodiphosphate dehydratase | 2-C-methyl-D-erythritol 2,4-cyclodiphosphate + NADH -> 1-hydroxy-2-methyl-2-(E)-butenyl 4-diphosphate + H2O + NAD+ | cytosol | - | ispG | -
DMPPS: 1-hydroxy-2-methyl-2-(E)-butenyl 4-diphosphate reductase (dmpp) | H+ + 1-hydroxy-2-methyl-2-(E)-butenyl 4-diphosphate + NADH -> Dimethylallyl diphosphate + H2O + NAD+ | cytosol | 1.17.1.2 | B5D51_RS07325 | -
DMATT: Dimethylallyltranstransferase | Dimethylallyl diphosphate + Isopentenyl diphosphate -> Geranyl diphosphate + Diphosphate | cytosol | 2.5.1.1 | B5D51_RS08215 or WP_048514226.1 | -
GRTT: Geranyltranstransferase | Geranyl diphosphate + Isopentenyl diphosphate -> Farnesyl diphosphate + Diphosphate | cytosol | 2.5.1.10 | B5D51_RS08215 or WP_048514226.1 | -
OCTDPS: Octaprenyl pyrophosphate synthase | Farnesyl diphosphate + 5 Isopentenyl diphosphate -> All-trans-Octaprenyl diphosphate + 5 Diphosphate | cytosol | 2.5.1.90 | WP_048514226.1 or WP_048515050.1 | -
DHNAOT: 1,4-dihydroxy-2-naphthoate octaprenyltransferase | 1,4-Dihydroxy-2-naphthoate + All-trans-Octaprenyl diphosphate -> 2-Demethylmenaquinone 8 + CO2 + H+ + Diphosphate | cytosol | - | B5D51_RS08620 | -
UDCPDPS: Undecaprenyl diphosphate synthase | Farnesyl diphosphate + 8 Isopentenyl diphosphate -> 8 Diphosphate + Undecaprenyl diphosphate | cytosol | 2.5.1, 2.5.1.31, 2.5.1. | B5D51_RS01575 | -
IPDPS: 1-hydroxy-2-methyl-2-(E)-butenyl 4-diphosphate reductase (ipdp) | H+ + 1-hydroxy-2-methyl-2-(E)-butenyl 4-diphosphate + NADH -> H2O + Isopentenyl diphosphate + NAD+ | cytosol | 1.17.1.2 | B5D51_RS07325 | -
PDX5PS: Pyridoxine 5'-phosphate synthase | 1-deoxy-D-xylulose 5-phosphate + NAD+ + O-Phospho-4-hydroxy-L-threonine -> CO2 + H+ + 2 H2O + NADH + Pyridoxine 5'-phosphate + Phosphate | cytosol | - | WP_048513234.1 | -
PDX5POi: Pyridoxine 5'-phosphate oxidase | O2 + Pyridoxine 5'-phosphate -> Hydrogen peroxide + Pyridoxal 5'-phosphate | cytosol | 1.4.3.5 | B5D51_RS00210 | -
ALATA_D2: D-alanine transaminase | D-Alanine + Pyridoxal 5'-phosphate -> Pyridoxamine 5'-phosphate + Pyruvate | cytosol | - | - | -
HYPOE: Hypothetical enyme | H2O + Pyridoxamine 5'-phosphate -> Phosphate + Pyridoxamine | cytosol | 3.1.3.74 | - | -
PYDAMK: Pyridoxamine kinase | ATP + Pyridoxamine -> ADP + H+ + Pyridoxamine 5'-phosphate | cytosol | 2.7.1.35 | B5D51_RS00185 | -
PYAM5PO: Pyridoxamine 5'-phosphate oxidase | H2O + O2 + Pyridoxamine 5'-phosphate -> Hydrogen peroxide + Ammonium + Pyridoxal 5'-phosphate | cytosol | 1.4.3.5 | B5D51_RS00210 | -
PYDXPP: Pyridoxal 5-phosphate phosphatase | H2O + Pyridoxal 5'-phosphate -> Phosphate + Pyridoxal | cytosol | 3.1.3.74 | B5D51_RS02285 or B5D51_RS12065 | -
PYDXK: Pyridoxal kinase | ATP + Pyridoxal -> ADP + H+ + Pyridoxal 5'-phosphate | cytosol | 2.7.1.35 | B5D51_RS00185 | -
PDXPP: Pyridoxine 5-phosphate phosphatase | H2O + Pyridoxine 5'-phosphate -> Phosphate + Pyridoxine | cytosol | 3.1.3.74 | B5D51_RS12065 | -
PYDXNK: Pyridoxine kinase | ATP + Pyridoxine -> ADP + H+ + Pyridoxine 5'-phosphate | cytosol | 2.7.1.35 | B5D51_RS00185 | -
THZPSN3: Thiazole phosphate synthesis | ATP + Dehydroglycine + 1-deoxy-D-xylulose 5-phosphate + H+ + IscS with bound sulfur + NADPH -> 4-Methyl-5-(2-phosphoethyl)-thiazole + AMP + CO2 + 2 H2O + IscS sulfur acceptor protein + NADP+ + Diphosphate | cytosol | - | - | -
TMPPP: Thiamine-phosphate diphosphorylase | 2-Methyl-4-amino-5-hydroxymethylpyrimidine diphosphate + 4-Methyl-5-(2-phosphoethyl)-thiazole + H+ -> Diphosphate + Thiamin monophosphate | cytosol | 2.5.1.3 | B5D51_RS03235 or thiE | -
TMPK: Thiamine-phosphate kinase | ATP + Thiamin monophosphate -> ADP + Thiamine diphosphate | cytosol | 2.7.4.16 | thiL | -
THMDP: Acidphosphatase | 2 H2O + Thiamine diphosphate -> H+ + 2 Phosphate + Thiamin | cytosol | 3.1.3.2 | - | -
TMK: Thiamine kinase | ATP + Thiamin -> ADP + H+ + Thiamin monophosphate | cytosol | 2.7.1.89 | B5D51_RS03500 | -
ICYSDS: ISC Cysteine desulfuration | L-Cysteine + IscS sulfur acceptor protein -> L-Alanine + IscS with bound sulfur | cytosol | - | B5D51_RS01200 | -
MOADSUx: MoaD sulfuration (nadh, assumed) | IscS with bound sulfur + MoaD Protein with bound AMP + NADH -> AMP + IscS sulfur acceptor protein + MoaD Protein with thiocarboxylate + NAD+ | cytosol | - | - | -
MPTS: Molybdopterin synthase | Cyclic pyranopterin monophosphate + Cu2+ + 2 MoaD Protein with thiocarboxylate -> 5 H+ + 2 MoaD Protein with carboxylate + Molybdopterin | cytosol | - | - | -
MPTSS: Molybdopterin synthase sulfurylase | ATP + H+ + MoaD Protein with carboxylate -> MoaD Protein with bound AMP + Diphosphate | cytosol | - | B5D51_RS04450 | -
MPTAT: Molybdopterin adenylyltransferase | ATP + H+ + Molybdopterin -> Adenylated molybdopterin + Diphosphate | cytosol | 2.7.7.75 | B5D51_RS08150 | -
BMOCOS: Bis-molybdenum cofactor synthase | Molybdenum cofactor + Adenylated molybdopterin -> AMP + Bis-molybdenum cofactor + Cu2+ | cytosol | - | B5D51_RS10010 | -
BMOGDS1: Bis-molybdopterin guanine dinucleotide synthase (single GDP) | Bis-molybdenum cofactor + GTP + H+ -> Bis-molybdopterin mono-guanine dinucleotide + Diphosphate | cytosol | - | B5D51_RS10000 or B5D51_RS10015 | -
BMOGDS2: Bis-molybdopterin guanine dinucleotide synthase | Bis-molybdopterin mono-guanine dinucleotide + GTP + H+ -> Bis-molybdopterin guanine dinucleotide + Diphosphate | cytosol | - | B5D51_RS10000 or B5D51_RS10015 | -
MOCOS: Molybdenum cofactor synthase | 2 H+ + Molybdate + Adenylated molybdopterin -> AMP + Cu2+ + H2O + Molybdenum cofactor | cytosol | - | B5D51_RS10010 | -
OHPBAT: O-Phospho-4-hydroxy-L-threonine:2-oxoglutarate aminotransferase | L-Glutamate + 2-Oxo-3-hydroxy-4-phosphobutanoate <-> 2-Oxoglutarate + O-Phospho-4-hydroxy-L-threonine | cytosol | 2.6.1.52 | - | -
4HTHRS: 4-Hydroxy-L-threonine synthase | H2O + O-Phospho-4-hydroxy-L-threonine -> 4-Hydroxy-L-threonine + Phosphate | cytosol | 4.2.3.1 | thrC | -
4HTHRK: 4-Hydroxy-L-threonine kinase | 4-Hydroxy-L-threonine + ATP -> ADP + H+ + O-Phospho-4-hydroxy-L-threonine | cytosol | 2.7.1 | - | -
AMMQLT8: S-adenosylmethione:2-demthylmenaquinole methyltransferase (menaquinone 8) | 2-Demethylmenaquinol 8 + S-Adenosyl-L-methionine -> S-Adenosyl-L-homocysteine + H+ + Menaquinol 8 | cytosol | 2.1.1.163 | B5D51_RS02790 | -
AMPMS2: 4-amino-2-methyl-5-phosphomethylpyrimidine synthetase | 5-amino-1-(5-phospho-D-ribosyl)imidazole + H2O + NAD+ -> 4-Amino-2-methyl-5-phosphomethylpyrimidine + 2 Formate + 3 H+ + NADH | cytosol | - | thiC | -
PMPK: Phosphomethylpyrimidine kinase | 4-Amino-2-methyl-5-phosphomethylpyrimidine + ATP -> 2-Methyl-4-amino-5-hydroxymethylpyrimidine diphosphate + ADP | cytosol | 2.7.4.7 | B5D51_RS03515 or thiE or thiD | -
2MAHMP: 2-Methyl-4-amino-5-hydroxymethylpyrimidine diphosphatase | 2-Methyl-4-amino-5-hydroxymethylpyrimidine diphosphate + H2O -> 4-Amino-2-methyl-5-phosphomethylpyrimidine + H+ + Phosphate | cytosol | - | B5D51_RS12065 | -
ASP1DC: Aspartate 1-decarboxylase | L-Aspartate + H+ -> Beta-Alanine + CO2 | cytosol | 4.1.1.15 | panD | -
PANTS: Pantothenate synthase | Beta-Alanine + ATP + (R)-Pantoate -> AMP + H+ + (R)-Pantothenate + Diphosphate | cytosol | 6.3.2.1 | panC | -
PNTK: Pantothenate kinase | ATP + (R)-Pantothenate -> D-4'-Phosphopantothenate + ADP + H+ | cytosol | 2.7.1.33 | B5D51_RS04015 | -
PPNCL2: Phosphopantothenate-cysteine ligase | D-4'-Phosphopantothenate + CTP + L-Cysteine -> N-((R)-4-Phosphopantothenoyl)-L-cysteine + CMP + H+ + Diphosphate | cytosol | 6.3.2.5 | coaBC | -
PPCDC: Phosphopantothenoylcysteine decarboxylase | N-((R)-4-Phosphopantothenoyl)-L-cysteine + H+ -> CO2 + Pantetheine 4'-phosphate | cytosol | 4.1.1.36 | coaBC | -
PTPATi: Pantetheine-phosphate adenylyltransferase | ATP + H+ + Pantetheine 4'-phosphate -> Dephospho-CoA + Diphosphate | cytosol | 2.7.7.3 | coaD | -
DPCOAK: Dephospho-CoA kinase | ATP + Dephospho-CoA -> ADP + CoA + H+ | cytosol | 2.7.1.24 | coaE | -
ASPO3: L-aspartate oxidase | L-Aspartate + Ubiquinone-8 -> H+ + Iminoaspartate + Ubiquinol-8 | cytosol | - | B5D51_RS13580 | -
QULNS: Quinolinate synthase | Dihydroxyacetone phosphate + Iminoaspartate -> 2 H2O + Phosphate + Quinolinate | cytosol | 2.5.1.72 | nadA | -
NNDPR: Nicotinate-nucleotide diphosphorylase (carboxylating) | 2 H+ + 5-Phospho-alpha-D-ribose 1-diphosphate + Quinolinate -> CO2 + Nicotinate D-ribonucleotide + Diphosphate | cytosol | 2.4.2.19 | nadC | -
ASPO4: L-aspartate oxidase | L-Aspartate + Menaquinone 8 -> H+ + Iminoaspartate + Menaquinol 8 | cytosol | - | B5D51_RS13580 | -
ASPO5: L-aspartate oxidase | L-Aspartate + Fumarate -> H+ + Iminoaspartate + Succinate | cytosol | 1.5.99 | B5D51_RS13580 | -
ASPO6: L-aspartate oxidase | L-Aspartate + O2 -> H+ + Hydrogen peroxide + Iminoaspartate | cytosol | 1.4.3.16 | B5D51_RS13580 | -
BTS2: Biotin synthase (ala-L producing) | L-Cysteine + Dethiobiotin -> L-Alanine + Biotin + 2 H+ | cytosol | - | - | -
BTS3r: Biotin synthase | Dethiobiotin + 2 Sulfur <-> Biotin + Hydrogen sulfide | cytosol | 2.8.1.6 | hydE | -
CHRPL: Chorismate pyruvate lyase | Chorismate -> 4-Hydroxybenzoate + Pyruvate | cytosol | 4.1.3.40 | B5D51_RS02710 | -
CPMPS: Cyclic pyranopterin monophosphate synthase | GTP + H2O -> Cyclic pyranopterin monophosphate + Diphosphate | cytosol | 4.1.99.18 | moaA and moaC | -
DB4PS: 3,4-Dihydroxy-2-butanone-4-phosphate synthase | D-Ribulose 5-phosphate -> 3,4-dihydroxy-2-butanone 4-phosphate + Formate + H+ | cytosol | 4.1.99.12 | B5D51_RS03965 | -
RBFSa: Riboflavin synthase | 4-(1-D-Ribitylamino)-5-aminouracil + 3,4-dihydroxy-2-butanone 4-phosphate -> 6,7-Dimethyl-8-(1-D-ribityl)lumazine + 2 H2O + Phosphate | cytosol | 2.5.1.78 | ribH or (B5D51_RS01820 and ribH) | -
RBFSb: Riboflavin synthase | 2 6,7-Dimethyl-8-(1-D-ribityl)lumazine -> 4-(1-D-Ribitylamino)-5-aminouracil + Riboflavin | cytosol | 2.5.1.9 | ribH or (B5D51_RS01820 and ribH) | -
FLVR: Flavin reductase | H+ + NADPH + Riboflavin -> NADP+ + Reduced riboflavin | cytosol | 1.5.1.41 | B5D51_RS02405 | -
FLVRx: Flavin reductase (NAD) | H+ + NADH + Riboflavin -> NAD+ + Reduced riboflavin | cytosol | 1.5.1.41 | B5D51_RS02405 | -
RBFK: Riboflavin kinase | ATP + Riboflavin -> ADP + FMN + H+ | cytosol | 2.7.1.26 | B5D51_RS01980 | -
FMNAT: FMN adenylyltransferase | ATP + FMN + H+ -> FAD + Diphosphate | cytosol | 2.7.7.2 | B5D51_RS01980 | -
DHNCOAS: 1,4-dihydroxy-2-napthoyl-CoA synthase | H+ + O-Succinylbenzoyl-CoA -> 1,4-dihydroxy-2-napthoyl-CoA + H2O | cytosol | - | - | -
DHNCOAT: 1,4-dihydroxy-2-napthoyl-CoA thioesterase | 1,4-dihydroxy-2-napthoyl-CoA + H2O -> CoA + 1,4-Dihydroxy-2-naphthoate + H+ | cytosol | - | B5D51_RS01680 | -
E4PD: Erythrose 4-phosphate dehydrogenase | D-Erythrose 4-phosphate + H2O + NAD+ <-> 4-Phospho-D-erythronate + 2 H+ + NADH | cytosol | 1.2.1.72 | B5D51_RS10870 or gap | -
PERD: Erythronate 4-phosphate (4per) dehydrogenase | 4-Phospho-D-erythronate + NAD+ <-> H+ + NADH + 2-Oxo-3-hydroxy-4-phosphobutanoate | cytosol | 1.1.1.290 | B5D51_RS06655 | -
FADRx: FAD reductase | FAD + H+ + NADH -> FADH2 + NAD+ | cytosol | 1.5.1.45 | thiM | -
GDPDPK: GDP diphosphokinase | ATP + GDP -> AMP + H+ + Guanosine 3',5'-bis(diphosphate) | cytosol | 2.7.6.5 | B5D51_RS06415 | -
PPGPPDP: Guanosine-3',5'-bis(diphosphate) 3'-diphosphatase | H2O + Guanosine 3',5'-bis(diphosphate) -> GDP + Diphosphate | cytosol | 3.1.7.2 | WP_048512901.1 | -
GTHOr: Glutathione oxidoreductase | Oxidized glutathione + H+ + NADPH <-> 2 Reduced glutathione + NADP+ | cytosol | 1.8.1.7 | B5D51_RS00635 | -
GTPCI: GTP cyclohydrolase I | GTP + H2O -> 2-Amino-4-hydroxy-6-(erythro-1,2,3-trihydroxypropyl)dihydropteridine triphosphate + Formate + H+ | cytosol | 3.5.4.16 | queF or folE | -
DNTPPA: Dihydroneopterin triphosphate pyrophosphatase | 2-Amino-4-hydroxy-6-(erythro-1,2,3-trihydroxypropyl)dihydropteridine triphosphate + H2O -> Dihydroneopterin monophosphate + H+ + Diphosphate | cytosol | 3.6.1.67 | B5D51_RS03510 or recQ | -
DNMPPA: Dihydroneopterin monophosphate dephosphorylase | Dihydroneopterin monophosphate + H2O -> Dihydroneopterin + Phosphate | cytosol | 3.6.1.- | WP_048514415.1 or recQ or B5D51_RS13425 | -
DHNPA2r: Dihydroneopterin aldolase reversible | Dihydroneopterin <-> 6-hydroxymethyl dihydropterin + Glycolaldehyde | cytosol | 4.1.2.25 | folB | -
HPPK2: 6-hydroxymethyl-dihydropterin pyrophosphokinase | 6-hydroxymethyl dihydropterin + ATP -> 6-hydroxymethyl-dihydropterin pyrophosphate + AMP + H+ | cytosol | 2.7.6.3 | - | -
GTPCII2: GTP cyclohydrolase II (25drapp) | GTP + 3 H2O -> 2,5-Diamino-6-(ribosylamino)-4-(3H)-pyrimidinone 5'-phosphate + Formate + 2 H+ + Diphosphate | cytosol | 3.5.4.25 | B5D51_RS03965 | -
DHPPDA2: Diaminohydroxyphosphoribosylaminopryrimidine deaminase (25drapp) | 2,5-Diamino-6-(ribosylamino)-4-(3H)-pyrimidinone 5'-phosphate + H+ + H2O -> 5-Amino-6-(5'-phosphoribosylamino)uracil + Ammonium | cytosol | 3.5.4.26 | ribD | -
APRAUR: 5-amino-6-(5-phosphoribosylamino)uracil reductase | 5-Amino-6-(5'-phosphoribosylamino)uracil + H+ + NADPH -> 5-Amino-6-(5'-phosphoribitylamino)uracil + NADP+ | cytosol | 1.1.1.193 | ribD | -
PMDPHT: Pyrimidine phosphatase | 5-Amino-6-(5'-phosphoribitylamino)uracil + H2O -> 4-(1-D-Ribitylamino)-5-aminouracil + Phosphate | cytosol | 3.1.3.- | - | -
GTPDPK: GTP diphosphokinase | ATP + GTP -> AMP + Guanosine 3'-diphosphate 5'-triphosphate + H+ | cytosol | 2.7.6.5 | B5D51_RS06415 or B5D51_RS12500 | -
GDPTPDP: Guanosine 3'-diphosphate 5'-triphosphate 3'-diphosphatase | Guanosine 3'-diphosphate 5'-triphosphate + H2O -> GTP + Diphosphate | cytosol | 3.1.7.2 | WP_048512901.1 | -
HETZK: Hydroxyethylthiazole kinase | 4-Methyl-5-(2-hydroxyethyl)-thiazole + ATP -> 4-Methyl-5-(2-phosphoethyl)-thiazole + ADP + H+ | cytosol | 2.7.1.50 | thiM or WP_078791837.1 | -
HMPK1: Hydroxymethylpyrimidine kinase (ATP) | 4-Amino-5-hydroxymethyl-2-methylpyrimidine + ATP -> 4-Amino-2-methyl-5-phosphomethylpyrimidine + ADP + H+ | cytosol | 2.7.1.49 | B5D51_RS03515 or thiE or B5D51_RS00185 or thiD | -
MOHMT: 3-methyl-2-oxobutanoate hydroxymethyltransferase | 3-Methyl-2-oxobutanoate + H2O + 5,10-Methylenetetrahydrofolate -> 2-Dehydropantoate + 5,6,7,8-Tetrahydrofolate | cytosol | 2.1.2.11 | - | -
DPR: 2-dehydropantoate 2-reductase | 2-Dehydropantoate + H+ + NADPH -> NADP+ + (R)-Pantoate | cytosol | 1.1.1.169 | B5D51_RS09505 or B5D51_RS09500 or ilvC or ilvC | -
NADDP: NAD diphosphatase | H2O + NAD+ -> AMP + 2 H+ + NMN | cytosol | 3.6.1.9 | nudC or ligA | -
NMNAT: Nicotinamide-nucleotide adenylyltransferase | ATP + H+ + NMN -> NAD+ + Diphosphate | cytosol | 2.7.7.18 | nadD or B5D51_RS04195 | -
NADK: NAD kinase | ATP + NAD+ -> ADP + H+ + NADP+ | cytosol | 2.7.1.23 | B5D51_RS08225 | -
NADS1: NAD synthase (nh3) | ATP + Deamino-NAD+ + Ammonium -> AMP + H+ + NAD+ + Diphosphate | cytosol | 6.3.1.5 | nadE or larE | -
RNMK: Ribosylnicotinamide kinase | ATP + N Ribosylnicotinamide C11H15N2O5 -> ADP + H+ + NMN | cytosol | 2.7.1.22 | WP_048515619.1 | -
TYRL: Tyrosine lyase | S-Adenosyl-L-methionine + NADPH + L-Tyrosine -> P-Cresol + 5'-Deoxyadenosine + Dehydroglycine + H+ + L-Methionine + NADP+ | cytosol | 4.1.99.19 | B5D51_RS03225 | -
5DOAN: 5'-deoxyadenosine nuclosidase | 5'-Deoxyadenosine + H2O -> 5'-deoxyribose + Adenine | cytosol | - | - | -
FESD1s: Iron-sulfur cluster damage (peroxide, spontaneous) | 2 [4Fe-4S] iron-sulfur cluster + 2 H+ + Hydrogen peroxide -> 2 [3Fe-4S] damaged iron-sulfur cluster + 2 Fe3+ + 2 H2O | cytosol | - | none (spontaneous) | -
FESR: Iron-sulfur cluster repair | [3Fe-4S] damaged iron-sulfur cluster + Fe2+ -> [4Fe-4S] iron-sulfur cluster | cytosol | - | B5D51_RS14990 | -

Genes: B5D51_RS12065, thrC, mltG, B5D51_RS02790, thiC, ribD, panD, B5D51_RS13580, B5D51_RS10010, B5D51_RS10000, B5D51_RS10015, hydE, ispE, B5D51_RS01090, B5D51_RS02710, moaA, moaC, B5D51_RS03965, B5D51_RS01955, B5D51_RS08620, B5D51_RS01680, folB, folP, B5D51_RS08215, WP_048514226.1, B5D51_RS07325, WP_048514415.1, recQ, B5D51_RS13425, B5D51_RS03510, coaE, B5D51_RS09505, B5D51_RS09500, ilvC, dxr, B5D51_RS10870, gap, thiM, B5D51_RS14990, B5D51_RS02405, B5D51_RS01980, B5D51_RS06415, WP_048512901.1, B5D51_RS00635, queF, folE, B5D51_RS12500, WP_078791837.1, B5D51_RS03515, thiE, B5D51_RS00185, thiD, B5D51_RS01200, ispG, WP_048513649.1, B5D51_RS08150, B5D51_RS04450, nudC, ligA, B5D51_RS08225, nadE, larE, nadD, B5D51_RS04195, nadC, WP_048515050.1, panC, B5D51_RS00210, WP_048513234.1, B5D51_RS06655, B5D51_RS04015, coaBC, coaD, B5D51_RS02285, nadA, ribH, B5D51_RS01820, WP_048515619.1, B5D51_RS03500, thiL, B5D51_RS03235, B5D51_RS03225, B5D51_RS01575